Path2Models BMID000000141859: Terpenoid backbone biosynthesis
Organism: Malassezia globosa (strain ATCC MYA-4612 / CBS 7966)
17 reactions and 16 genes.
The model assigns no subsystems; reactions are grouped by the KEGG pathway of their KEGG reaction, so a group may be only a fragment of its pathway. Arrows are two-way because the pipeline did not curate directions.

- H(+) + CoA + (3S)-3-hydroxy-3-methylglutaryl-CoA(5-) ⇌ acetoacetyl-CoA(4-) + H2O + acetyl-CoA(4-) in the intracellular. acetyl-CoA:acetoacetyl-CoA C-acetyltransferase (thioester-hydrolysing, carboxymethyl-forming) (EC 2.3.3.10, 4.1.3.5), encoded by MGL_2838.
- CoA + acetoacetyl-CoA(4-) ⇌ 2 acetyl-CoA(4-) in the intracellular. Acetyl-CoA:acetyl-CoA C-acetyltransferase (EC 2.3.1.16, 2.3.1.9), encoded by MGL_0566.
- 2 H(+) + (3S)-3-hydroxy-3-methylglutaryl-CoA(5-) + 2 NADPH ⇌ CoA + (R)-mevalonate + 2 NADP(+) in the intracellular. (R)-Mevalonate:NADP+ oxidoreductase (CoA acylating) (EC 1.1.1.34), encoded by MGL_3624.
- 2 H(+) + 2 NADH(2-) + (3S)-3-hydroxy-3-methylglutaryl-CoA(5-) ⇌ CoA + (R)-mevalonate + 2 NAD(+) in the intracellular. (R)-Mevalonate:NAD+ oxidoreductase (CoA-acetylating) (EC 1.1.1.88), encoded by MGL_3624.
- Dimethylallyl diphosphate ⇌ Isopentenyl diphosphate in the intracellular. Isopentenyl-diphosphate delta3-delta2-isomerase (EC 5.3.3.2), encoded by MGL_1929.
- H(+) + CO(2) + ADP + Isopentenyl diphosphate + phosphate ⇌ ATP + (R)-Mevalonate-5-diphosphate in the intracellular. ATP:(R)-5-diphosphomevalonate carboxy-lyase (adding ATP; isopentenyl-diphosphate-forming) (EC 4.1.1.33), encoded by MGL_1650.
- (R)-Mevalonate-5-diphosphate + ADP ⇌ H(+) + ATP + (R)-5-phosphonatomevalonate(3-) in the intracellular. ATP:(R)-5-phosphomevalonate phosphotransferase (EC 2.7.4.2), encoded by MGL_2793.
- Dimethylallyl diphosphate + Isopentenyl diphosphate ⇌ Geranyl diphosphate + diphosphate(3-) in the intracellular. GPPSYN-RXN (EC 2.5.1.1, 2.5.1.10, 2.5.1.29), encoded by MGL_0638 or MGL_3268.
- Geranyl diphosphate + Isopentenyl diphosphate ⇌ diphosphate(3-) + Farnesyl diphosphate in the intracellular. Geranyl-diphosphate:isopentenyl-diphosphate geranyltrans-transferase (EC 2.5.1.1, 2.5.1.10, 2.5.1.29), encoded by MGL_0638 or MGL_3268.
- Farnesyl diphosphate + Isopentenyl diphosphate ⇌ diphosphate(3-) + Geranylgeranyl diphosphate in the intracellular. trans,trans-Farnesyl-diphosphate:isopentenyl-diphosphate farnesyltranstransferase (EC 2.5.1.29), encoded by MGL_3268.
- Geranylgeranyl diphosphate + 2 Isopentenyl diphosphate ⇌ all-trans-Hexaprenyl diphosphate + 2 diphosphate(3-) in the intracellular. geranylgeranyl-diphosphate:isopentenyl-diphosphate transferase (adding 2 isopentenyl units) (EC 2.5.1.82), encoded by MGL_1241.
- Farnesyl diphosphate + 3 Isopentenyl diphosphate ⇌ all-trans-Hexaprenyl diphosphate + 3 diphosphate(3-) in the intracellular. (2E,6E)-farnesyl-diphosphate:isopentenyl-diphosphate farnesyltranstransferase (adding 3 isopentenyl units) (EC 2.5.1.83), encoded by MGL_1241.
- Farnesyl diphosphate + Isopentenyl diphosphate ⇌ diphosphate(3-) + Dehydrodolichol diphosphate in the intracellular. (2E,6E)-farnesyl-diphosphate:isopentenyl-diphosphate cistransferase (adding 10-55 isopentenyl units) (EC 2.5.1.87), encoded by MGL_1818.
- Farnesyl diphosphate + Protein-cysteine ⇌ diphosphate(3-) + S-Farnesyl protein in the intracellular. farnesyl-diphosphate:protein-cysteine farnesyltransferase (EC 2.5.1.58), encoded by MGL_0707 or MGL_3801.
- H2O + S-Farnesyl protein ⇌ a peptide + Protein C-terminal S-farnesyl-L-cysteine in the intracellular. CAAX protease (EC 3.4.22.-, 3.4.24.84), encoded by MGL_3383 or MGL_1507.
- S-adenosyl-L-homocysteine + Protein C-terminal S-farnesyl-L-cysteine methyl ester ⇌ S-adenosyl-L-methionine + Protein C-terminal S-farnesyl-L-cysteine in the intracellular. S-Adenosyl-L-methionine:protein-C-terminal-S-farnesyl-L-cysteine O-methyltransferase (EC 2.1.1.100), encoded by MGL_0263.
- H2O + dioxygen + S-(2E,6E)-farnesyl-L-cysteine ⇌ (2E,6E)-farnesal + hydrogen peroxide + L-cysteine zwitterion in the intracellular. S-(2E,6E)-farnesyl-L-cysteine oxidase (EC 1.8.3.5, 1.8.3.6), encoded by MGL_3751.